Pentose phosphate pathway in Tropicimonas sediminicola

Class: Carbohydrate degradation. Proteins placed by automatic annotation (unreviewed entries).

Sub-pathway: D-ribose 5-phosphate from D-ribulose 5-phosphate (non-oxidative stage)
Step 1 of 1: ribose-5-phosphate isomerase (EC 5.3.1.6). Genes: rpiA (SAMN05421757_101504, A0A239CWR2)
  aldehydo-D-ribose 5-phosphate = D-ribulose 5-phosphate [RHEA:14657]

Sub-pathway: D-glyceraldehyde 3-phosphate and beta-D-fructose 6-phosphate from D-ribose 5-phosphate and D-xylulose 5-phosphate (non-oxidative stage)
Step 2 of 3: transaldolase (EC 2.2.1.2). Genes: tal (SAMN05421757_11194, A0A239LUM4)
  D-sedoheptulose 7-phosphate + D-glyceraldehyde 3-phosphate = D-erythrose 4-phosphate + beta-D-fructose 6-phosphate [RHEA:17053]

Sub-pathway: D-ribulose 5-phosphate from D-glucose 6-phosphate (oxidative stage)
Step 1 of 3: glucose-6-phosphate dehydrogenase (NADP(+)) (EC 1.1.1.49); glucose-6-phosphate dehydrogenase [NAD(P)(+)] (EC 1.1.1.363). Genes: zwf (SAMN05421757_102234, A0A239EPJ2)
  D-glucose 6-phosphate + NADP(+) = 6-phospho-D-glucono-1,5-lactone + NADPH + H(+) [RHEA:15841]
Step 2 of 3: 6-phosphogluconolactonase (EC 3.1.1.31). Genes: pgl (SAMN05421757_102233, A0A239EMD9)
  6-phospho-D-glucono-1,5-lactone + H2O = 6-phospho-D-gluconate + H(+) [RHEA:12556]
Step 3 of 3: phosphogluconate dehydrogenase (NADP(+)-dependent, decarboxylating) (EC 1.1.1.44). Genes: SAMN05421757_104333 (A0A239ICP1)
  6-phospho-D-gluconate + NADP(+) = D-ribulose 5-phosphate + CO2 + NADPH [RHEA:10116]
